L-leucine biosynthesis in Labedella phragmitis

Class: Amino-acid biosynthesis. Proteins placed by automatic annotation (unreviewed entries).

Sub-pathway: L-leucine from 3-methyl-2-oxobutanoate
Step 1 of 4: 2-isopropylmalate synthase (EC 2.3.3.13). Genes: leuA (ELQ90_07040, A0A444PVE3)
  3-methyl-2-oxobutanoate + acetyl-CoA + H2O = (2S)-2-isopropylmalate + CoA + H(+) [RHEA:21524]
Step 2 of 4: 3-isopropylmalate dehydratase (EC 4.2.1.33). Genes: leuC (ELQ90_07920, A0A3S3ZBT2), leuD (ELQ90_07915, A0A444PVV1)
  (2R,3S)-3-isopropylmalate = (2S)-2-isopropylmalate [RHEA:32287]
Step 3 of 4: 3-isopropylmalate dehydrogenase (EC 1.1.1.85). Genes: leuB (ELQ90_08025, A0A3S3Z9U8)
  (2R,3S)-3-isopropylmalate + NAD(+) = 4-methyl-2-oxopentanoate + CO2 + NADH [RHEA:32271]
Step 4 of 4: branched-chain-amino-acid transaminase (EC 2.6.1.42). Genes: ELQ90_08020 (A0A444PVU5)
  L-valine + 2-oxoglutarate = 3-methyl-2-oxobutanoate + L-glutamate [RHEA:24813]
  L-isoleucine + 2-oxoglutarate = (S)-3-methyl-2-oxopentanoate + L-glutamate [RHEA:24801]
  L-leucine + 2-oxoglutarate = 4-methyl-2-oxopentanoate + L-glutamate [RHEA:18321]
